Galactose metabolism - Comamonas testosteroni TK102
KEGG pathway ctes00052
Organism: Comamonas testosteroni TK102 (Prokaryotes > Bacteria > Betaproteobacteria > Comamonas)
Genes are placed on KEGG's reference pathway by orthology. The organism may not use every step.
Only part of this genome's gene assignments is listed here.
Class: Metabolism > Carbohydrate metabolism

[Reactions]
* UDP-alpha-D-galactose <=> UDP-glucose. UDP-glucose <=> UDP-alpha-D-galactose (R00291, EC 5.1.3.2). Catalysed by UDP-glucose 4-epimerase: O987_25097, O987_25225.
* D-Tagatose 6-phosphate <=> D-Tagatose 1,6-bisphosphate. D-Tagatose 6-phosphate + ATP <=> D-Tagatose 1,6-bisphosphate + ADP (R03236, EC 2.7.1.11). Catalysed by ATP-dependent phosphofructokinase / diphosphate-dependent phosphofructokinase: O987_05485.
* D-Glucose 1-phosphate <=> UDP-glucose. UTP + D-Glucose 1-phosphate <=> Diphosphate + UDP-glucose (R00289, EC 2.7.7.9). Catalysed by UTP--glucose-1-phosphate uridylyltransferase: O987_20970.
